Klebsiella pneumoniae F77
=========================

Carbohydrate-active enzymes of this genome, by CAZy family (locus or protein name [GenBank protein]).
Taxonomy ID: 573
Lineage: cellular organisms; Bacteria; Pseudomonadati; Pseudomonadota; Gammaproteobacteria; Enterobacterales; Enterobacteriaceae; Klebsiella; complex; Klebsiella pneumoniae
Glycoside Hydrolases (GH) in 71 proteins; GlycosylTransferases (GT) in 42 proteins; Polysaccharide Lyases (PL) in 1 proteins; Carbohydrate Esterases (CE) in 5 proteins; Carbohydrate-Binding Modules (CBM) in 13 proteins

GH1
  C2L62_12385 [QAW67358.1]
  C2L62_18990 [QAW68593.1]
  C2L62_07540 [QAW66488.1]
  C2L62_05960 [QAW66203.1]
  C2L62_05870 [QAW66186.1]
  C2L62_08845 [QAW66727.1]
  C2L62_04575 [QAW65942.1]
  C2L62_05000 [QAW66018.1]
GH2
  C2L62_14340 (LacZ) [QAW67725.1]
GH3
  C2L62_08880 [QAW66733.1]
  C2L62_17405 [QAW68303.1]
GH4
  C2L62_00125 [QAW65115.1]
  C2L62_24775 [QAW70431.1]
  C2L62_16450 [QAW68121.1]
  C2L62_26030 [QAW69853.1]
  C2L62_00505 [QAW65186.1]
  C2L62_13900 [QAW67643.1]
  C2L62_15850 [QAW68013.1]
GH5+CBM35
  C2L62_05865 [QAW66185.1]
GH8
  C2L62_01200 [QAW65312.1]
  C2L62_01240 [QAW65319.1]
GH13
  C2L62_24765 (TreC) [QAW69620.1]
  C2L62_09920 [QAW66917.1]
  C2L62_13050 [QAW67483.1]
  C2L62_00925 [QAW65263.1]
GH18
  C2L62_16665 [QAW68162.1]
GH19
  C2L62_07475 [QAW66475.1]
GH23
  C2L62_06925 [QAW66374.1]
  C2L62_15545 [QAW67954.1]
  C2L62_26350 [QAW69913.1]
  C2L62_10550 [QAW67031.1]
  C2L62_04215 [QAW65874.1]
  C2L62_23670 [QAW70420.1]
GH23+CBM50+CBM50
  C2L62_22400 [QAW69203.1]
GH24
  C2L62_06500 [QAW66297.1]
  C2L62_18685 [QAW68534.1]
  C2L62_17105 [QAW68247.1]
  C2L62_15640 [QAW67972.1]
GH31
  C2L62_18960 [QAW68587.1]
  C2L62_00495 [QAW65184.1]
GH32
  C2L62_04940 [QAW70258.1]
  C2L62_20815 [QAW68919.1]
GH33
  C2L62_14225 [QAW67704.1]
GH36
  C2L62_27655 [QAW70137.1]
GH37
  C2L62_01310 (TreF) [QAW65332.1]
  C2L62_10560 (TreA) [QAW67033.1]
GH42
  C2L62_21290 [QAW68997.1]
GH43
  C2L62_22995 [QAW69305.1]
GH43+CBM91
  C2L62_24385 [QAW69554.1]
  C2L62_03770 [QAW65795.1]
GH53
  C2L62_21295 [QAW68998.1]
GH77
  C2L62_01750 [QAW65418.1]
GH78
  C2L62_12775 [QAW67431.1]
  C2L62_13120 [QAW67497.1]
GH102
  C2L62_05365 [QAW66088.1]
GH103
  C2L62_06045 [QAW66220.1]
GH105
  C2L62_10090 [QAW66946.1]
GH108
  C2L62_16010 [QAW68038.1]
GH186
  C2L62_17625 (MdoG) [QAW68344.1]
  C2L62_12475 (MdoD) [QAW67376.1]
GHnc
  C2L62_25365 [QAW69737.1]
  C2L62_03950 [QAW65827.1]
  C2L62_29695 [QAW70702.1]
  C2L62_00935 [QAW65264.1]
  C2L62_09665 [QAW66873.1]
  C2L62_17450 [QAW70358.1]
GT2
  C2L62_01430 [QAW65354.1]
  C2L62_25975 (PgaC) [QAW69843.1]
  C2L62_09215 [QAW66791.1]
  C2L62_17620 [QAW68343.1]
  C2L62_00720 [QAW65224.1]
  C2L62_01180 (BcsA) [QAW65308.1]
  C2L62_01230 (BcsA) [QAW65318.1]
  C2L62_00730 [QAW65226.1]
  C2L62_09205 [QAW66789.1]
  C2L62_09295 [QAW66807.1]
  C2L62_00795 [QAW65237.1]
GT4
  C2L62_00740 [QAW65228.1]
  C2L62_00735 [QAW65227.1]
GT5
  C2L62_01695 [QAW65407.1]
GT9
  C2L62_00775 [QAW65233.1]
  C2L62_00745 (RfaQ) [QAW65229.1]
  C2L62_16775 [QAW68183.1]
  C2L62_00770 [QAW65232.1]
  C2L62_00755 (fragment) [QAW70229.1]
GT19
  C2L62_22560 [QAW69224.1]
GT20
  C2L62_10075 [QAW66943.1]
GT26
  C2L62_27165 [QAW70050.1]
GT28
  C2L62_23095 (MurG) [QAW69325.1]
GT30
  C2L62_00725 [QAW65225.1]
GT35
  C2L62_01745 [QAW65417.1]
  C2L62_01700 [QAW65408.1]
GT51
  C2L62_07095 [QAW66407.1]
  C2L62_02735 [QAW65599.1]
  C2L62_22720 (MrcB) [QAW69253.1]
  C2L62_01845 [QAW65435.1]
GT56
  C2L62_27175 [QAW70052.1]
GT73
  C2L62_00765 [QAW65231.1]
GT83
  C2L62_01445 [QAW65357.1]
GT99+GT2+GTnc
  C2L62_09310 [QAW66810.1]
GT119
  C2L62_23100 [QAW69326.1]
  C2L62_19950 [QAW68758.1]
GT120
  C2L62_27170 [QAW70051.1]
GT121
  C2L62_00760 [QAW70230.1]
GT130
  C2L62_09220 [QAW66792.1]
GTnc
  C2L62_09225 [QAW66793.1]
PL22
  C2L62_04915 [QAW66002.1]
CE4
  C2L62_13335 [QAW67538.1]
CE4+GH153
  C2L62_25970 (PgaB) [QAW70438.1]
CE8
  C2L62_19325 [QAW68658.1]
CE9
  C2L62_19780 [QAW68733.1]
CE11
  C2L62_23065 (LpxC) [QAW69319.1]
CBM34+GH13
  C2L62_21740 [QAW69084.1]
CBM41+CBM48+GH13
  C2L62_22740 [QAW69256.1]
CBM48+GH13
  C2L62_01680 [QAW65404.1]
  C2L62_01685 [QAW65405.1]
CBM50
  C2L62_04650 [QAW65957.1]
  C2L62_05680 [QAW66149.1]
  C2L62_10180 [QAW66964.1]
  C2L62_13680 [QAW67603.1]